Glycolysis in Microterricola viridarii

Class: Carbohydrate degradation. Proteins placed by automatic annotation (unreviewed entries).

Sub-pathway: D-glyceraldehyde 3-phosphate and glycerone phosphate from D-glucose
Step 2 of 4: glucose-6-phosphate isomerase (EC 5.3.1.9). Genes: pgi (AWU67_05530, A0A0X8E3J6), pgi (SAMN04489834_1960, A0A1H1UB03)
  alpha-D-glucose 6-phosphate = beta-D-fructose 6-phosphate [RHEA:11816]
Step 3 of 4: 6-phosphofructokinase (EC 2.7.1.11). Genes: pfkA (AWU67_03735, A0A0Y0MI79), pfkA (SAMN04489834_1541, A0A1H1SGK8)
  beta-D-fructose 6-phosphate + ATP = beta-D-fructose 1,6-bisphosphate + ADP + H(+) [RHEA:16109]
Step 4 of 4: fructose-bisphosphate aldolase (EC 4.1.2.13). Genes: AWU67_09475 (A0A0X8E3G8), SAMN04489834_2815 (A0A1H1XK66)
  beta-D-fructose 1,6-bisphosphate = D-glyceraldehyde 3-phosphate + dihydroxyacetone phosphate [RHEA:14729]

Sub-pathway: D-glyceraldehyde 3-phosphate from glycerone phosphate
Step 1 of 1: triose-phosphate isomerase (EC 5.3.1.1). Genes: tpiA (AWU67_05500, A0A0Y0PCN4), tpiA (SAMN04489834_1953, A0A1H1U9N3)
  D-glyceraldehyde 3-phosphate = dihydroxyacetone phosphate [RHEA:18585]

Sub-pathway: pyruvate from D-glyceraldehyde 3-phosphate
Step 2 of 5: phosphoglycerate kinase (EC 2.7.2.3). Genes: pgk (AWU67_05495, A0A109QYH1), pgk (SAMN04489834_1952, A0A1H1UB62)
  (2R)-3-phosphoglycerate + ATP = (2R)-3-phospho-glyceroyl phosphate + ADP [RHEA:14801]
Step 3 of 5: phosphoglycerate mutase (2,3-diphosphoglycerate-dependent) (EC 5.4.2.11); phosphoglycerate mutase (2,3-diphosphoglycerate-independent) (EC 5.4.2.12). Genes: gpmA (AWU67_11010, A0A0X8E2K2), gpmA (SAMN04489834_3163, A0A1H1YPP5)
  (2R)-2-phosphoglycerate = (2R)-3-phosphoglycerate [RHEA:15901]
Step 4 of 5: phosphopyruvate hydratase (EC 4.2.1.11). Genes: eno (AWU67_09710, A0A0X8E280), eno (SAMN04489834_2862, A0A1H1XQT3)
  (2R)-2-phosphoglycerate = phosphoenolpyruvate + H2O [RHEA:10164]
Step 5 of 5: pyruvate kinase (EC 2.7.1.40). Genes: AWU67_05380 (A0A0X8E2Y1), SAMN04489834_1929 (A0A1H1U6A8)
  pyruvate + ATP = phosphoenolpyruvate + ADP + H(+) [RHEA:18157]
